A KEGG organism pathway
Organism: Serratia quinivorans (Prokaryotes > Bacteria > Enterobacteria > Serratia)
Genes are placed on KEGG's reference pathway by orthology. The organism may not use every step.
Only part of this genome's gene assignments is listed here.

## Reactions
- 2,5-Dichloro-carboxymethylenebut-2-en-4-olide => 2,5-Dichloro-4-oxohex-2-enedioate. 2,5-Dichloro-carboxymethylenebut-2-en-4-olide + H2O <=> 2,5-Dichloro-4-oxohex-2-enedioate (R06835, EC 3.1.1.45). Catalysed by carboxymethylenebutenolidase: E4343_15045.
- cis-2-Chloro-4-carboxymethylenebut-2-en-1,4-olide => 2-Chloromaleylacetate. cis-2-Chloro-4-carboxymethylenebut-2-en-1,4-olide + H2O <=> 2-Chloromaleylacetate (R05511, EC 3.1.1.45). Catalysed by carboxymethylenebutenolidase: E4343_15045.
- trans-4-Carboxymethylenebut-2-en-4-olide => 2-Maleylacetate. trans-4-Carboxymethylenebut-2-en-4-olide + H2O <=> 2-Maleylacetate (R06838, EC 3.1.1.45). Catalysed by carboxymethylenebutenolidase: E4343_15045.
- cis-4-Carboxymethylenebut-2-en-4-olide => 2-Maleylacetate. cis-4-Carboxymethylenebut-2-en-4-olide + H2O <=> 2-Maleylacetate (R03893, EC 3.1.1.45). Catalysed by carboxymethylenebutenolidase: E4343_15045.
- Protoanemonin => cis-Acetylacrylate. Protoanemonin + H2O <=> cis-Acetylacrylate (R05510, EC 3.1.1.45). Catalysed by carboxymethylenebutenolidase: E4343_15045.
- 2,3,5-Trichlorodienelactone => 2,3,5-Trichloromaleylacetate. 2,3,5-Trichlorodienelactone + H2O <=> 2,3,5-Trichloromaleylacetate (R09136, EC 3.1.1.45). Catalysed by carboxymethylenebutenolidase: E4343_15045.

This pathway is Chlorocyclohexane and chlorobenzene degradation - Serratia quinivorans.
KEGG pathway squ00361
Class: Metabolism > Xenobiotics biodegradation and metabolism
